MapMan bin: RNA processing > pre-RNA splicing > spliceosome-associated non-snRNP factor activities > splicing factor (SLU7)
Species: Cucumis sativus
Database: MapMan bin assignment (MapMan store resource 536)
Identifier: 16.1.4.10
Parent bin: RNA processing > pre-RNA splicing > spliceosome-associated non-snRNP factor activities

Genes assigned to this bin (2):
- csav3_2g004930
- csav3_3g012090
